Pathway: Nucleotide excision repair - Crocosphaera watsonii
KEGG pathway cwa03420
Organism: Crocosphaera watsonii (Prokaryotes > Bacteria > Cyanobacteriota > Crocosphaera)
Projected from a reference pathway through KEGG orthologs, so not all of it need apply to this organism.
Class: Genetic Information Processing > Replication and repair

[Genes]
  CwatDRAFT_4970: Transcription-repair coupling factor [K03723; EC 5.6.2.4]
  CwatDRAFT_2814: Excinuclease ABC, A subunit [K03701]
  CwatDRAFT_5490: Excinuclease ABC, B subunit [K03702]
  CwatDRAFT_3374: Excinuclease ABC, C subunit [K03703]
  CwatDRAFT_1070: ATP-dependent DNA helicase PcrA [K03657; EC 5.6.2.4]
  CwatDRAFT_2688: UvrD/REP helicase [K03657; EC 5.6.2.4]
  CwatDRAFT_3308: DNA polymerase A [K02335; EC 2.7.7.7]
  CwatDRAFT_5402: NAD-dependent DNA ligase [K01972; EC 6.5.1.2]
  CwatDRAFT_6697: Helicase, C-terminal:Type III restriction enzyme, res subunit:DEAD/DEAH box helicase, N-terminal [K10843; EC 5.6.2.4]
